# Cytoskeleton organisation > nuclear dynamics > nuclear movement > SUN-WIP cytoskeleton-nucleoskeleton-linker complex

Organism: Fragaria vesca
Source: MapMan bin assignment (PLAZA 5.0)

Cytoskeleton organisation > nuclear dynamics > nuclear movement > SUN-WIP cytoskeleton-nucleoskeleton-linker complex > inner nuclear envelope component Cter-SUN (2):
- FvH4_1g13360
- FvH4_7g04870

Cytoskeleton organisation > nuclear dynamics > nuclear movement > SUN-WIP cytoskeleton-nucleoskeleton-linker complex > outer nuclear envelope component WIP (1):
FvH4_3g41590

Identifier: 20.4.2.1
Parent bin: Cytoskeleton organisation > nuclear dynamics > nuclear movement
Child terms with annotated genes: Cytoskeleton organisation > nuclear dynamics > nuclear movement > SUN-WIP cytoskeleton-nucleoskeleton-linker complex > inner nuclear envelope component Cter-SUN (2); Cytoskeleton organisation > nuclear dynamics > nuclear movement > SUN-WIP cytoskeleton-nucleoskeleton-linker complex > outer nuclear envelope component WIP (1)
